Organism: Celeribacter ethanolicus. Proteins placed by automatic annotation (unreviewed entries).

Member: cytochrome-c oxidase (EC 7.1.1.9). Genes: ctaD (CEW89_00325, A0A291G7X9), ccoN (CEW89_10605, A0A291GCP8)
  4 Fe(II)-[cytochrome c] + O2 + 8 H(+)(in) = 4 Fe(III)-[cytochrome c] + 2 H2O + 4 H(+)(out) [RHEA:11436]
Other members. Genes: ccoP (CEW89_10590, A0A291GCU7)

Pathway: oxidative phosphorylation (energy metabolism) in Celeribacter ethanolicus.
